D-Amino acid metabolism - Nitrosomonas eutropha
KEGG pathway net00470
Organism: Nitrosomonas eutropha (Prokaryotes > Bacteria > Betaproteobacteria > Nitrosomonas)
Genes are placed on KEGG's reference pathway by orthology. The organism may not use every step.
Class: Metabolism > Metabolism of other amino acids

## Reactions
D-Ornithine <=> 5-Amino-2-oxopentanoic acid. D-Ornithine + 2-Oxo acid <=> 5-Amino-2-oxopentanoic acid + D-Amino acid (R02459, EC 2.6.1.21). Catalysed by D-alanine transaminase: Neut_0760.
D-Arginine <=> 5-Guanidino-2-oxopentanoate. D-Arginine + 2-Oxo acid <=> 5-Guanidino-2-oxopentanoate + D-Amino acid (R02924, EC 2.6.1.21). Catalysed by D-alanine transaminase: Neut_0760.
L-Alanine <=> D-Alanine (R00401, EC 5.1.1.1). Catalysed by alanine racemase: Neut_1531.
D-Alanine <=> Pyruvate. D-Alanine + 2-Oxoglutarate <=> Pyruvate + D-Glutamate (R01148, EC 2.6.1.21). Catalysed by D-alanine transaminase: Neut_0760.
D-Alanine => D-Alanyl-D-alanine. ATP + 2 D-Alanine <=> ADP + Orthophosphate + D-Alanyl-D-alanine (R01150, EC 6.3.2.4). Catalysed by D-alanine-D-alanine ligase: Neut_0243.
D-Alanine <=> Pyruvate. D-Amino acid + Pyruvate <=> 2-Oxo acid + D-Alanine (R01344, EC 2.6.1.21). Catalysed by D-alanine transaminase: Neut_0760.
D-Glutamate => UDP-N-acetylmuramoyl-L-alanyl-D-glutamate. ATP + UDP-N-acetylmuramoyl-L-alanine + D-Glutamate <=> ADP + Orthophosphate + UDP-N-acetylmuramoyl-L-alanyl-D-glutamate (R02783, EC 6.3.2.9). Catalysed by UDP-N-acetylmuramoylalanine--D-glutamate ligase: Neut_0248.
L-Glutamate <=> D-Glutamate (R00260, EC 5.1.1.3). Catalysed by glutamate racemase: Neut_1752.
D-Phenylalanine <=> Phenylpyruvate. D-Phenylalanine + 2-Oxoglutarate <=> Phenylpyruvate + D-Glutamate (R01582, EC 2.6.1.21). Catalysed by D-alanine transaminase: Neut_0760.
LL-2,6-Diaminoheptanedioate <=> meso-2,6-Diaminoheptanedioate (R02735, EC 5.1.1.7). Catalysed by diaminopimelate epimerase: Neut_0505.
meso-2,6-Diaminoheptanedioate => L-Lysine. meso-2,6-Diaminoheptanedioate <=> L-Lysine + CO2 (R00451, EC 4.1.1.20). Catalysed by diaminopimelate decarboxylase: Neut_0404, Neut_1418.
D-Lysine => 6-Amino-2-oxohexanoate. D-Lysine + 2-Oxo acid <=> 6-Amino-2-oxohexanoate + D-Amino acid (R02851, EC 2.6.1.21). Catalysed by D-alanine transaminase: Neut_0760.
